One subsystem of Gut microbiome atlas model msp_0624, a genome-scale metabolic model of unclassified Ruminococcaceae (metagenomic species pangenome msp_0624): 11 reactions.
The model file names no subsystems; reactions are grouped by the subsystem or pathway that their identifiers have in BiGG, VMH, KEGG or MetaCyc, so a group may be only a fragment of its pathway.

- H+ + Pretyrosine -> H2O + CO2 + L-Phenylalanine in the cytosol. L-Arogenate hydro-lyase (decarboxylating) (EC 4.2.1.51, 4.2.1.91), no gene assigned.
- H2O + Phosphoenolpyruvate + D-Erythrose4-phosphate -> Phosphate + H+ + DAHP in the cytosol. Phosphoenolpyruvate:D-erythrose-4-phosphate (EC 2.5.1.54, 4.1.2.15), no gene assigned.
- DAHP -> Phosphate + H+ + 5-Dehydroquinate in the cytosol. 2-Dehydro-3-deoxy-D-arabino-heptonate 7-phosphate phosphate-lyase (EC 4.2.3.4, 4.6.1.3), no gene assigned.
- 5-Dehydroquinate -> H2O + 3-Dehydroshikimate in the cytosol. 3-Dehydroquinate hydro-lyase (EC 4.2.1.10), no gene assigned.
- NADP + Shikimate <-> NADPH + H+ + 3-Dehydroshikimate in the cytosol. Shikimate:NADP+ 5-oxidoreductase (EC 1.1.1.25, 1.1.1.282), no gene assigned.
- ATP + Shikimate -> ADP + 3-phosphoshikimate in the cytosol. ATP:shikimate 3-phosphotransferase (EC 2.7.1.71), no gene assigned.
- Phosphoenolpyruvate + 3-phosphoshikimate <-> Phosphate + H+ + 5-O--1-Carboxyvinyl-3-phosphoshikimate in the cytosol. Phosphoenolpyruvate:3-phosphoshikimate (EC 2.5.1.19), no gene assigned.
- 5-O--1-Carboxyvinyl-3-phosphoshikimate -> Phosphate + H+ + Chorismate in the cytosol. 5-O-(1-Carboxyvinyl)-3-phosphoshikimate phosphate-lyase (EC 4.2.3.5), no gene assigned.
- Chorismate -> Prephenate in the cytosol. Chorismate pyruvatemutase (EC 5.4.99.5), no gene assigned.
- H+ + Prephenate -> H2O + CO2 + Phenylpyruvate in the cytosol. Prephenate hydro-lyase (decarboxylating) (EC 4.2.1.51, 4.2.1.91), no gene assigned.
- NAD + Prephenate -> NADH + CO2 + p-hydroxyphenylpyruvate in the cytosol. Prephenate:NAD+ oxidoreductase(decarboxylating) (EC 1.3.1.12, 1.3.1.43, 1.3.1.52), no gene assigned.

Subsystem: Phenylalanine, tyrosine and tryptophan biosynthesis